G1 phase

Organism: Panicum hallii var. hallii ("HAL2")
Source: Plant Reactome R-PHH-9640760

Inferred computationally, by protein orthology, from the curated rice pathway; names of forms and residue numbers follow that pathway's proteins.

Part of: Mitosis

Steps (the source gives no order; links and order are inferred where one step's product is used by another):

(1) Formation of partially active CDKA:CycD complex
Equation: GQ55_1G017100 + CycD -> CDKA:CycD
Takes place in: nucleoplasm
Where:
  CycD = any of GQ55_2G244100, GQ55_2G141500, GQ55_2G285000, GQ55_6G228700
  CDKA:CycD = complex of GQ55_1G017100, CycD
Followed by: step 2, step 3

(2) Formation of active Phospho-CDKA:CycD complex
Equation: CDKA:CycD + ATP -> Phospho-CDKA:CycD + ADP
Takes place in: nucleoplasm
Catalyst: CAK:CycH-1, cyclin-dependent protein serine/threonine kinase activity (EC 2.7.11.22)
Where:
  Phospho-CDKA:CycD = complex of CycD, phospho-GQ55_1G017100
  phospho-GQ55_1G017100: with phosphorylated residue
  CAK:CycH-1 = complex of Ghost homologue of CAK, GQ55_9G092800

(3) Inactivation of CDKA:CycD complex by binding of CDK inhibitors
Equation: KRP + CDKA:CycD -> CDKA:CycD:KRP
Takes place in: nucleoplasm
Where:
  KRP = any of GQ55_1G399600, GQ55_9G214400, Homologues of KRP5
  Homologues of KRP5 = any of GQ55_9G600700, GQ55_9G622000
  CDKA:CycD:KRP = complex of KRP, CDKA:CycD

Members (10): GQ55_1G017100, GQ55_1G399600, GQ55_2G141500, GQ55_2G244100, GQ55_2G285000, GQ55_6G228700, GQ55_9G092800, GQ55_9G214400, GQ55_9G600700, GQ55_9G622000